# Cell cycle organisation > cytokinesis > endoplasmic reticulum (ER) reorganisation > ER-associated protein (Reticulon)

Organism: Musa acuminata
Source: MapMan bin assignment (PLAZA 5.0)

Genes assigned to this bin (24):
Ma04_g08440, Ma03_g09590, Ma07_g05530, Ma10_g13060, Ma08_g32080, Ma09_g05300, Ma05_g06610, Ma08_g28430, Ma06_g33560, Ma10_g21940, Ma03_g17140, Ma11_g11040, Ma04_g26860, Ma06_g17410, Ma03_g33120, Ma10_g05650, Ma10_g01690, Ma02_g09130, Ma06_g06150, Ma04_g15590, Ma05_g07330, Ma06_g35520, Ma08_g02070, Ma09_g09750

Identifier: 13.4.5.1
Parent bin: Cell cycle organisation > cytokinesis > endoplasmic reticulum (ER) reorganisation
